L-lysine biosynthesis V in Sulfolobus acidocaldarius DSM 639
Subsystem of KBase model GCF_000012285.1, a genome-scale metabolic model of Sulfolobus acidocaldarius DSM 639. It holds 4 reactions and 4 genes.
The model file names no subsystems; reactions are grouped by the subsystem or pathway that their identifiers have in BiGG, VMH, KEGG or MetaCyc, so a group may be only a fragment of its pathway.

reaction | equation | compartment | EC | gene rule | PMID
rxn04657_c0: N2-acetyl-L-aminoadipate kinase | ATP + N2-Acetyl-L-aminoadipate ⇌ ADP + N2-Acetyl-L-aminoadipyl-delta-phosphate | cytosol | 2.7.2.- | SACI_RS03590 | -
rxn04658_c0: rxn04658 | NADPH + H+ + N2-Acetyl-L-aminoadipyl-delta-phosphate → NADP + Phosphate + N2-Acetyl-L-aminoadipate semialdehyde | cytosol | 1.2.1.- | argC | -
rxn04659_c0: rxn04659 | L-Glutamate + N2-Acetyl-L-aminoadipate semialdehyde ⇌ 2-Oxoglutarate + N2-Acetyl-L-lysine | cytosol | 2.6.1.- | lysJ | -
rxn04660_c0: rxn04660 | H2O + N2-Acetyl-L-lysine ⇌ Acetate + L-Lysine | cytosol | 3.5.1.- | SACI_RS03615 | -

Genes: SACI_RS03590, lysJ, SACI_RS03615, argC